A KEGG organism pathway
Organism: Dechloromonas aromatica (Prokaryotes > Bacteria > Betaproteobacteria > Dechloromonas)
Projected from a reference pathway through KEGG orthologs, so not all of it need apply to this organism.

Genes
Daro_0312: DNA-directed RNA polymerase subunit beta [K03043; EC 2.7.7.6]
Daro_0313: DNA-directed RNA polymerase subunit beta' [K03046; EC 2.7.7.6]
Daro_0345: DNA-directed RNA polymerase subunit alpha [K03040; EC 2.7.7.6]
Daro_3844: DNA-directed RNA polymerase subunit omega [K03060; EC 2.7.7.6]

The pathway described above: RNA polymerase - Dechloromonas aromatica
KEGG pathway dar03020
Class: Genetic Information Processing > Transcription
